# Two-component system - Aestuariibaculum sp. YM273
KEGG pathway aest02020
Organism: Aestuariibaculum sp. YM273 (Prokaryotes > Bacteria > Bacteroidota > Aestuariibaculum)
Derived from the reference map by orthology, which does not show that the pathway is active here.
Class: Environmental Information Processing > Signal transduction

Two-component signal transduction systems enable bacteria to sense, respond, and adapt to changes in their environment or in their intracellular state. Each two-component system consists of a sensor protein-histidine kinase (HK) and a response regulator (RR). In the prototypical two-component pathway, the sensor HK phosphorylates its own conserved His residue in response to a signal(s) in the environment. Subsequently, the phosphoryl group of HK is transferred onto a specific Asp residue on the RR. The activated RR can then effect changes in cellular physiology, often by regulating gene expression. Two-component pathways thus often enable cells to sense and respond to stimuli by inducing changes in transcription.

Interactions and regulation (reference wiring, genes placed by orthology):
* Key: -> activation, -| inhibition, => induced expression, =| repressed expression, --- binding, -+- dissociation, ..> indirect effect, -/- lost interaction, ... state change.
* Orthophosphate is linked to RBH94_04170 [phoR]/RBH94_15945 [phoR] (relation type not given)
* RBH94_04170 [phoR]/RBH94_15945 [phoR] -> RBH94_04175 [phoB1] (phosphorylation)

Genes:
* RBH94_04170: ATP-binding protein [K07636; EC 2.7.13.3]
* RBH94_15945: HAMP domain-containing sensor histidine kinase [K07636; EC 2.7.13.3]
* RBH94_04175: response regulator transcription factor [K07658]
* RBH94_08735: efflux RND transporter periplasmic adaptor subunit [K07798]
* RBH94_08715: efflux RND transporter permease subunit [K07787]
* RBH94_00355: COX15/CtaA family protein [K02259; EC 1.17.99.9]
* dnaA (RBH94_00005): chromosomal replication initiator protein DnaA [K02313]
* RBH94_01665: M15 family metallopeptidase [K08641; EC 3.4.13.22]
* RBH94_10660: OFA family MFS transporter [K08177]
* RBH94_15015: serine hydrolase domain-containing protein [K01467; EC 3.5.2.6]
